CTP biosynthesis via salvage pathway in Legionella shakespearei DSM 23087

Class: Pyrimidine metabolism. Proteins placed by automatic annotation (unreviewed entries).

Sub-pathway: CTP from cytidine
Step 1 of 3: uridine/cytidine kinase (EC 2.7.1.48). Genes: udk (Lsha_0365, A0A0W0Z7C3)
  cytidine + ATP = CMP + ADP + H(+) [RHEA:24674]
  uridine + ATP = UMP + ADP + H(+) [RHEA:16825]
